Organism: Thermobacillus composti KWC4, genome GCF_000227705.2 (Bacilli); 8 of 10 orthologous groups of one pathway present.

- AcoB, Pyruvate/2-oxoglutarate/acetoin dehydrogenase complex, dehydrogenase (E1) component, beta subunit (COG0022; EC 1.2.4.1): THECO_RS08390 (WP_015254601.1, 325 aa), THECO_RS09520 (WP_015254824.1, 327 aa)
  N(6)-[(R)-lipoyl]-L-lysyl-[protein] + pyruvate + H(+) = N(6)-[(R)-S(8)-acetyldihydrolipoyl]-L-lysyl-[protein] + CO2
- AceF, Pyruvate/2-oxoglutarate dehydrogenase complex, dihydrolipoamide acyltransferase (E2) component (COG0508; EC 2.3.1.12): THECO_RS08385 (WP_015254600.1, 434 aa), THECO_RS09515 (WP_041854351.1, 427 aa)
  N(6)-[(R)-dihydrolipoyl]-L-lysyl-[protein] + acetyl-CoA = N(6)-[(R)-S(8)-acetyldihydrolipoyl]-L-lysyl-[protein] + CoA
- PorA, Pyruvate:ferredoxin oxidoreductase or related 2-oxoacid:ferredoxin oxidoreductase, alpha subunit (COG0674; EC 1.2.7.1): THECO_RS08310 (WP_015254585.1, 768 aa), THECO_RS09835 (WP_015254887.1, 577 aa)
  2 oxidized [2Fe-2S]-[ferredoxin] + pyruvate + CoA = 2 reduced [2Fe-2S]-[ferredoxin] + acetyl-CoA + CO2 + H(+)
- PorB, Pyruvate:ferredoxin oxidoreductase or related 2-oxoacid:ferredoxin oxidoreductase, beta subunit (COG1013; EC 1.2.7.1): THECO_RS08310 (WP_015254585.1, 768 aa), THECO_RS09830 (WP_015254886.1, 288 aa)
  2 oxidized [2Fe-2S]-[ferredoxin] + pyruvate + CoA = 2 reduced [2Fe-2S]-[ferredoxin] + acetyl-CoA + CO2 + H(+)
- PorG, Pyruvate:ferredoxin oxidoreductase or related 2-oxoacid:ferredoxin oxidoreductase, gamma subunit (COG1014; EC 1.2.7.1): THECO_RS08315 (WP_015254586.1, 335 aa), THECO_RS09835 (WP_015254887.1, 577 aa)
  2 oxidized [2Fe-2S]-[ferredoxin] + pyruvate + CoA = 2 reduced [2Fe-2S]-[ferredoxin] + acetyl-CoA + CO2 + H(+)
- AcoA, TPP-dependent pyruvate or acetoin dehydrogenase subunit alpha (COG1071; EC 1.2.4.1): THECO_RS08395 (WP_015254602.1, 355 aa), THECO_RS09525 (WP_015254825.1, 341 aa)
  N(6)-[(R)-lipoyl]-L-lysyl-[protein] + pyruvate + H(+) = N(6)-[(R)-S(8)-acetyldihydrolipoyl]-L-lysyl-[protein] + CO2
- PorD, Pyruvate:ferredoxin oxidoreductase or related 2-oxoacid:ferredoxin oxidoreductase, delta subunit (COG1144; EC 1.2.7.1): THECO_RS08315 (WP_015254586.1, 335 aa)
  2 oxidized [2Fe-2S]-[ferredoxin] + pyruvate + CoA = 2 reduced [2Fe-2S]-[ferredoxin] + acetyl-CoA + CO2 + H(+)
- PflD, Pyruvate-formate lyase (COG1882; EC 2.3.1.54): THECO_RS15825 (WP_015256042.1, 755 aa)
  formate + acetyl-CoA = pyruvate + CoA
Not found in this genome: AceE (COG2609), PDC1 (COG3961)

Pathway or system: Pyruvate oxidation.
